Pathway: beta-Alanine metabolism - Novosphingobium capsulatum
KEGG pathway ncp00410
Organism: Novosphingobium capsulatum (Prokaryotes > Bacteria > Alphaproteobacteria > Novosphingobium)
The steps and any description are KEGG's general ones. This genome's genes are matched to them by orthology.
Only part of this genome's gene assignments is listed here.
Class: Metabolism > Metabolism of other amino acids

[Reactions]
  beta-Alanine <=> 3-Oxopropanoate. beta-Alanine + 2-Oxoglutarate <=> 3-Oxopropanoate + L-Glutamate (R00908, EC 2.6.1.19). Catalysed by 4-aminobutyrate aminotransferase / (S)-3-amino-2-methylpropionate transaminase / 5-aminovalerate transaminase: gabT (U0041_18025).
  beta-Alanine => Pantothenate. ATP + (R)-Pantoate + beta-Alanine <=> AMP + Diphosphate + Pantothenate (R02473, EC 6.3.2.1). Catalysed by pantoate--beta-alanine ligase: panC (U0041_03060).
  Malonyl-CoA => Acetyl-CoA. Malonyl-CoA <=> Acetyl-CoA + CO2 (R00233, EC 4.1.1.9). Catalysed by malonyl-CoA decarboxylase: U0041_19060.
  3-Aminopropanal => beta-Alanine. 3-Aminopropanal + NAD+ + H2O <=> beta-Alanine + NADH + H+ (R00904, EC 1.2.1.3). Catalysed by aldehyde dehydrogenase (NAD+): U0041_07395.
  4-Aminobutyraldehyde => 4-Aminobutanoate. 4-Aminobutyraldehyde + NAD+ + H2O <=> 4-Aminobutanoate + NADH + H+ (R02549, EC 1.2.1.3). Catalysed by aldehyde dehydrogenase (NAD+): U0041_07395.
